Peptidoglycan biosynthesis - Sphingobium sp. TKS
KEGG pathway spht00550
Organism: Sphingobium sp. TKS (Prokaryotes > Bacteria > Alphaproteobacteria > Sphingobium)
Genes are placed on KEGG's reference pathway by orthology. The organism may not use every step.
Class: Metabolism > Glycan biosynthesis and metabolism

Reactions
- UDP-N-acetyl-alpha-D-glucosamine => UDP-N-acetyl-3-(1-carboxyvinyl)-D-glucosamine. Phosphoenolpyruvate + UDP-N-acetyl-alpha-D-glucosamine <=> UDP-N-acetyl-3-(1-carboxyvinyl)-D-glucosamine + Orthophosphate (R00660, EC 2.5.1.7). Catalysed by UDP-N-acetylglucosamine 1-carboxyvinyltransferase: K426_19955.
- UDP-N-acetyl-3-(1-carboxyvinyl)-D-glucosamine => UDP-N-acetylmuramate. UDP-N-acetylmuramate + NAD+ <=> UDP-N-acetyl-3-(1-carboxyvinyl)-D-glucosamine + NADH + H+ (R03191, EC 1.3.1.98). Catalysed by UDP-N-acetylmuramate dehydrogenase: murB (K426_16585).
- UDP-N-acetylmuramate => UDP-N-acetylmuramoyl-L-alanine. ATP + UDP-N-acetylmuramate + L-Alanine <=> ADP + Orthophosphate + UDP-N-acetylmuramoyl-L-alanine (R03193, EC 6.3.2.8). Catalysed by UDP-N-acetylmuramate--alanine ligase: murC (K426_16595).
- UDP-N-acetylmuramoyl-L-alanine => UDP-N-acetylmuramoyl-L-alanyl-D-glutamate. ATP + UDP-N-acetylmuramoyl-L-alanine + D-Glutamate <=> ADP + Orthophosphate + UDP-N-acetylmuramoyl-L-alanyl-D-glutamate (R02783, EC 6.3.2.9). Catalysed by UDP-N-acetylmuramoylalanine--D-glutamate ligase: K426_16610.
- UDP-N-acetylmuramoyl-L-alanyl-gamma-D-glutamyl-L-lysine + D-Alanyl-D-alanine => UDPMurNAc(oyl-L-Ala-D-gamma-Glu-L-Lys-D-Ala-D-Ala). ATP + UDP-N-acetylmuramoyl-L-alanyl-gamma-D-glutamyl-L-lysine + D-Alanyl-D-alanine <=> ADP + Orthophosphate + UDPMurNAc(oyl-L-Ala-D-gamma-Glu-L-Lys-D-Ala-D-Ala) (R04573, EC 6.3.2.10). Catalysed by UDP-N-acetylmuramoyl-tripeptide--D-alanyl-D-alanine ligase: K426_16620.
- UDPMurNAc(oyl-L-Ala-D-gamma-Glu-L-Lys-D-Ala-D-Ala) + di-trans,poly-cis-Undecaprenyl phosphate => MurAc(oyl-L-Ala-D-gamma-Glu-L-Lys-D-Ala-D-Ala)-diphospho-undecaprenol. UDPMurNAc(oyl-L-Ala-D-gamma-Glu-L-Lys-D-Ala-D-Ala) + di-trans,poly-cis-Undecaprenyl phosphate <=> UMP + MurAc(oyl-L-Ala-D-gamma-Glu-L-Lys-D-Ala-D-Ala)-diphospho-undecaprenol (R05629, EC 2.7.8.13). Catalysed by phospho-N-acetylmuramoyl-pentapeptide-transferase: mraY (K426_16615).
- MurAc(oyl-L-Ala-D-gamma-Glu-L-Lys-D-Ala-D-Ala)-diphospho-undecaprenol => Undecaprenyl-diphospho-N-acetylmuramoyl-(N-acetylglucosamine)-L-alanyl-gamma-D-glutamyl-L-lysyl-D-alanyl-D-alanine. MurAc(oyl-L-Ala-D-gamma-Glu-L-Lys-D-Ala-D-Ala)-diphospho-undecaprenol + UDP-N-acetyl-alpha-D-glucosamine <=> Undecaprenyl-diphospho-N-acetylmuramoyl-(N-acetylglucosamine)-L-alanyl-gamma-D-glutamyl-L-lysyl-D-alanyl-D-alanine + UDP (R05662, EC 2.4.1.227). Catalysed by UDP-N-acetylglucosamine--N-acetylmuramyl-(pentapeptide) pyrophosphoryl-undecaprenol N-acetylglucosamine transferase: murG (K426_16600).
- UDP-N-acetylmuramoyl-L-alanyl-D-glutamate => UDP-N-acetylmuramoyl-L-alanyl-gamma-D-glutamyl-meso-2,6-diaminopimelate. ATP + UDP-N-acetylmuramoyl-L-alanyl-D-glutamate + meso-2,6-Diaminoheptanedioate <=> ADP + Orthophosphate + UDP-N-acetylmuramoyl-L-alanyl-gamma-D-glutamyl-meso-2,6-diaminopimelate (R02788, EC 6.3.2.13). Catalysed by UDP-N-acetylmuramoyl-L-alanyl-D-glutamate--2,6-diaminopimelate ligase: murE (K426_16625).
- UDP-N-acetylmuramoyl-L-alanyl-gamma-D-glutamyl-meso-2,6-diaminopimelate + D-Alanyl-D-alanine => UDP-N-acetylmuramoyl-L-alanyl-D-glutamyl-6-carboxy-L-lysyl-D-alanyl-D-alanine. ATP + UDP-N-acetylmuramoyl-L-alanyl-gamma-D-glutamyl-meso-2,6-diaminopimelate + D-Alanyl-D-alanine <=> ADP + Orthophosphate + UDP-N-acetylmuramoyl-L-alanyl-D-glutamyl-6-carboxy-L-lysyl-D-alanyl-D-alanine (R04617, EC 6.3.2.10). Catalysed by UDP-N-acetylmuramoyl-tripeptide--D-alanyl-D-alanine ligase: K426_16620.
- UDP-N-acetylmuramoyl-L-alanyl-D-glutamyl-6-carboxy-L-lysyl-D-alanyl-D-alanine + di-trans,poly-cis-Undecaprenyl phosphate => Undecaprenyl-diphospho-N-acetylmuramoyl-L-alanyl-D-glutamyl-meso-2,6-diaminopimeloyl-D-alanyl-D-alanine. UDP-N-acetylmuramoyl-L-alanyl-D-glutamyl-6-carboxy-L-lysyl-D-alanyl-D-alanine + di-trans,poly-cis-Undecaprenyl phosphate <=> UMP + Undecaprenyl-diphospho-N-acetylmuramoyl-L-alanyl-D-glutamyl-meso-2,6-diaminopimeloyl-D-alanyl-D-alanine (R05630, EC 2.7.8.13). Catalysed by phospho-N-acetylmuramoyl-pentapeptide-transferase: mraY.
- Undecaprenyl-diphospho-N-acetylmuramoyl-L-alanyl-D-glutamyl-meso-2,6-diaminopimeloyl-D-alanyl-D-alanine => Undecaprenyl-diphospho-N-acetylmuramoyl-(N-acetylglucosamine)-L-alanyl-D-glutamyl-meso-2,6-diaminopimeloyl-D-alanyl-D-alanine. Undecaprenyl-diphospho-N-acetylmuramoyl-L-alanyl-D-glutamyl-meso-2,6-diaminopimeloyl-D-alanyl-D-alanine + UDP-N-acetyl-alpha-D-glucosamine <=> Undecaprenyl-diphospho-N-acetylmuramoyl-(N-acetylglucosamine)-L-alanyl-D-glutamyl-meso-2,6-diaminopimeloyl-D-alanyl-D-alanine + UDP (R05032, EC 2.4.1.227). Catalysed by UDP-N-acetylglucosamine--N-acetylmuramyl-(pentapeptide) pyrophosphoryl-undecaprenol N-acetylglucosamine transferase: murG.
- UDP-N-acetyl-3-(1-carboxyvinyl)-D-glucosamine => UDP-N-acetylmuramate. UDP-N-acetylmuramate + NADP+ <=> UDP-N-acetyl-3-(1-carboxyvinyl)-D-glucosamine + NADPH + H+ (R03192, EC 1.3.1.98). Catalysed by UDP-N-acetylmuramate dehydrogenase: murB.
- D-Alanine <=> D-Alanyl-D-alanine. ATP + 2 D-Alanine <=> ADP + Orthophosphate + D-Alanyl-D-alanine (R01150, EC 6.3.2.4). Catalysed by D-alanine-D-alanine ligase: ddl (K426_16580).
- trans,trans-Farnesyl diphosphate => di-trans,poly-cis-Undecaprenyl diphosphate. trans,trans-Farnesyl diphosphate + 8 Isopentenyl diphosphate <=> di-trans,poly-cis-Undecaprenyl diphosphate + 8 Diphosphate (R06447, EC 2.5.1.31). Catalysed by undecaprenyl diphosphate synthase: K426_14770.
- di-trans,poly-cis-Undecaprenyl diphosphate => di-trans,poly-cis-Undecaprenyl phosphate. di-trans,poly-cis-Undecaprenyl diphosphate + H2O <=> di-trans,poly-cis-Undecaprenyl phosphate + Orthophosphate (R05627, EC 3.6.1.27). Catalysed by undecaprenyl-diphosphatase: K426_20310.

Other genes on the map
- K426_13910: monofunctional biosynthetic peptidoglycan transglycosylase [K03814; EC 2.4.99.28]
- K426_00140: penicillin-binding protein [K05366; EC 2.4.99.28, 3.4.16.4]
- K426_14355: penicillin-binding protein 1A family [K05366; EC 2.4.99.28, 3.4.16.4]
- K426_20045: peptidoglycan glycosyltransferase [K05366; EC 2.4.99.28, 3.4.16.4]
- K426_16605: cell division protein FtsW [K03588; EC 2.4.99.28]
- K426_13645: rod shape-determining protein RodA [K05837; EC 2.4.99.28]
- K426_13640: penicillin-binding protein 2 [K05515; EC 3.4.16.4]
- K426_16630: cell division protein FtsI [K03587; EC 3.4.16.4]
- K426_12920: serine-type D-Ala-D-Ala carboxypeptidase [K07258; EC 3.4.16.4]
